One subsystem of Shewanella_hanedai_NWS_MAG_00004_testmultiplegenomes (TheMEMOLab/SalmonMicrobialGenomeAtlas_SMGA), a genome-scale metabolic model of Shewanella hanedai: 4 reactions and 8 genes.
The model file names no subsystems; reactions are grouped by the subsystem or pathway that their identifiers have in BiGG, VMH, KEGG or MetaCyc, so a group may be only a fragment of its pathway.

- 2 H2O + O2 -> 2 Hydrogen peroxide in the cytosol. hydrogen peroxide hydrogen peroxide oxidoreductase (EC 1.11.1.21, 1.11.1.6), encoded by Shewanella_hanedai_NWS_MAG_00004__testmultiplegenomes.RAST.CDS.1544.
- NAD+ + Formate -> CO2 + NADH in the cytosol. Formate NAD plus oxidoreductase (EC 1.17.1.9, 1.2.1.2), encoded by (Shewanella_hanedai_NWS_MAG_00004__testmultiplegenomes.RAST.CDS.1969 or Shewanella_hanedai_NWS_MAG_00004__testmultiplegenomes.RAST.CDS.736) or Shewanella_hanedai_NWS_MAG_00004__testmultiplegenomes.RAST.CDS.935.
- H2O + 2-Phosphoglycolate -> Phosphate + Glycolate in the cytosol. 2 Phosphoglycolate phosphohydrolase (EC 3.1.3.18), encoded by Shewanella_hanedai_NWS_MAG_00004__testmultiplegenomes.RAST.CDS.1562 or (Shewanella_hanedai_NWS_MAG_00004__testmultiplegenomes.RAST.CDS.1843 or Shewanella_hanedai_NWS_MAG_00004__testmultiplegenomes.RAST.CDS.510).
- 2 H+ + 2-Oxoglutarate + L-Glutamine + 2 Reduced ferredoxin -> 2 L-Glutamate + 2 Oxidized ferredoxin in the cytosol. L glutamate ferredoxin oxidoreductase transaminating (EC 1.4.7.1), encoded by Shewanella_hanedai_NWS_MAG_00004__testmultiplegenomes.RAST.CDS.1873.

Genes: Shewanella_hanedai_NWS_MAG_00004__testmultiplegenomes.RAST.CDS.1544, Shewanella_hanedai_NWS_MAG_00004__testmultiplegenomes.RAST.CDS.1969, Shewanella_hanedai_NWS_MAG_00004__testmultiplegenomes.RAST.CDS.736, Shewanella_hanedai_NWS_MAG_00004__testmultiplegenomes.RAST.CDS.935, Shewanella_hanedai_NWS_MAG_00004__testmultiplegenomes.RAST.CDS.1562, Shewanella_hanedai_NWS_MAG_00004__testmultiplegenomes.RAST.CDS.1843, Shewanella_hanedai_NWS_MAG_00004__testmultiplegenomes.RAST.CDS.510, Shewanella_hanedai_NWS_MAG_00004__testmultiplegenomes.RAST.CDS.1873

Subsystem: Glyoxylate and dicarboxylate metabolism